L-methionine biosynthesis via de novo pathway in Luteimonas aestuarii

Class: Amino-acid biosynthesis. Proteins placed by automatic annotation (unreviewed entries).

Sub-pathway: L-homoserine from L-aspartate
Step 1 of 3: aspartate kinase (EC 2.7.2.4); homoserine dehydrogenase (EC 1.1.1.3). Genes: thrA (E2F46_12430, A0A4R5TQM6)
  L-aspartate + ATP = 4-phospho-L-aspartate + ADP [RHEA:23776]
  L-homoserine + NAD(+) = L-aspartate 4-semialdehyde + NADH + H(+) [RHEA:15757]
  L-homoserine + NADP(+) = L-aspartate 4-semialdehyde + NADPH + H(+) [RHEA:15761]
Step 2 of 3: aspartate-semialdehyde dehydrogenase (EC 1.2.1.11). Genes: asd (E2F46_00740, A0A4R5U404)
  L-aspartate 4-semialdehyde + phosphate + NADP(+) = 4-phospho-L-aspartate + NADPH + H(+) [RHEA:24284]
Step 3 of 3: homoserine dehydrogenase (EC 1.1.1.3). Genes: E2F46_09165 (A0A4R5TTU8)
  L-homoserine + NAD(+) = L-aspartate 4-semialdehyde + NADH + H(+) [RHEA:15757]
  L-homoserine + NADP(+) = L-aspartate 4-semialdehyde + NADPH + H(+) [RHEA:15761]

Sub-pathway: L-methionine from L-homocysteine (MetH route)
Step 1 of 1: methionine synthase (EC 2.1.1.13). Genes: metH (E2F46_13530, A0A4R5TS36)
  (6S)-5-methyl-5,6,7,8-tetrahydrofolate + L-homocysteine = (6S)-5,6,7,8-tetrahydrofolate + L-methionine [RHEA:11172]

Sub-pathway: O-succinyl-L-homoserine from L-homoserine
Step 1 of 1: homoserine O-succinyltransferase (EC 2.3.1.46). Genes: metXS (E2F46_09175, A0A4R5TTV6)
  L-homoserine + succinyl-CoA = O-succinyl-L-homoserine + CoA [RHEA:22008]

Not placed at a step:
Other members. Genes: E2F46_04630 (A0A4R5U1M2)
